Organism: Agromyces agglutinans. Proteins placed by automatic annotation (unreviewed entries).

Sub-pathway: pyridoxal 5'-phosphate from pyridoxal
Step 1 of 1: pyridoxal kinase (EC 2.7.1.35). Genes: pdxY (GE115_04230, A0A6I2FDB7)
  pyridoxal + ATP = pyridoxal 5'-phosphate + ADP + H(+) [RHEA:10224]

Pathway: pyridoxal 5'-phosphate salvage (cofactor metabolism) in Agromyces agglutinans.
